Organism: Kalmanozyma brasiliensis GHG001. Proteins placed by automatic annotation (unreviewed entries).

Member: lycopene beta-cyclase (EC 5.5.1.19); 15-cis-phytoene synthase (EC 2.5.1.32). Genes: PSEUBRA_SCAF22g00003 (V5EPM7)
  gamma-carotene = all-trans-beta-carotene [RHEA:32239]
  all-trans-lycopene = gamma-carotene [RHEA:32219]
  2 (2E,6E,10E)-geranylgeranyl diphosphate = 15-cis-phytoene + 2 diphosphate [RHEA:34475]

Pathway: beta-carotene biosynthesis (carotenoid biosynthesis) in Kalmanozyma brasiliensis GHG001.
